Organism: Solanum tuberosum
Source: MapMan bin assignment (PLAZA 5.0)

Genes assigned to this bin (1):
- PGSC0003DMG400016278

MapMan bin: Protein homeostasis > protein quality control > ER Quality Control (ERQC) machinery > calnexin/calreticulin chaperone system > alpha-1,2 exomannosidase (MNL)
Identifier: 19.1.1.1.4
Parent bin: Protein homeostasis > protein quality control > ER Quality Control (ERQC) machinery > calnexin/calreticulin chaperone system
